Path2Models BMID000000141043: Phosphonate and phosphinate metabolism
Organism: Pantoea vagans (strain C9-1)
6 reactions and 9 genes.
The model assigns no subsystems; reactions are grouped by the KEGG pathway of their KEGG reaction, so a group may be only a fragment of its pathway. Arrows are two-way because the pipeline did not curate directions.

- H2O + hydrogen phosphonatoacetate(2-) <-> H(+) + acetate + phosphate in the intracellular. Phosphonoacetate phosphonohydrolase (EC 3.11.1.2), encoded by Pvag_2408.
- H(+) + CoA + N-acetyl demethylphosphinothricin <-> acetyl-CoA(4-) + demethyl-phosphinothricin in the intracellular. acetyl-CoA:demethylphosphinothricin N-acetyltransferase (EC 2.3.1.-), encoded by Pvag_pPag30073.
- H(+) + methylphosphonate + ATP <-> alpha-D-ribose 1-methylphosphonate 5-triphosphate + adenine in the intracellular. RXN0-6732.c (EC 2.7.8.37), encoded by Pvag_1846 or Pvag_1849 or Pvag_1850 or Pvag_1851.
- 2 H(+) + diphosphate(3-) + alpha-D-ribose 1-methylphosphonate 5-phosphate <-> alpha-D-ribose 1-methylphosphonate 5-triphosphate + H2O in the intracellular. RXN0-6733.c (EC 3.6.1.63), encoded by Pvag_1845.
- alpha-D-ribose 1-methylphosphonate 5-phosphate <-> kegg_C20440 + methane in the intracellular. alpha-D-Ribose 1-methylphosphonate 5-phosphate <=> alpha-D-Ribose-1,2-cyclic-phosphate-5-phosphate + Methane (EC 4.7.1.1), encoded by Pvag_1848.
- kegg_C20440 + H2O <-> alpha-D-ribose 1,5-bisphosphate in the intracellular. alpha-D-Ribose-1,2-cyclic-phosphate-5-phosphate + H2O <=> D-Ribose 1,5-bisphosphate (EC 3.1.4.55), encoded by Pvag_1843.

Genes: Pvag_2408, Pvag_pPag30073, Pvag_1846, Pvag_1849, Pvag_1850, Pvag_1851, Pvag_1845, Pvag_1848, Pvag_1843